Acetyl-CoA biosynthesis in Mytilinidion resinicola

Class: Metabolic intermediate biosynthesis. Proteins placed by automatic annotation (unreviewed entries).

Sub-pathway: acetyl-CoA from acetate
Step 1 of 2: acetate kinase (EC 2.7.2.1). Genes: BDZ99DRAFT_545935 (A0A6A6Y5A7)
  acetate + ATP = acetyl phosphate + ADP [RHEA:11352]
